L-valine biosynthesis in Flavobacterium sandaracinum

Class: Amino-acid biosynthesis. Proteins placed by automatic annotation (unreviewed entries).

Sub-pathway: L-valine from pyruvate
Step 1 of 4: acetolactate synthase (EC 2.2.1.6). Genes: ilvB (E0F91_15985, A0A4R5CMZ9), ilvN (E0F91_15990, A0A4R5CPD1)
  2 pyruvate + H(+) = (2S)-2-acetolactate + CO2 [RHEA:25249]
Step 3 of 4: dihydroxy-acid dehydratase (EC 4.2.1.9). Genes: ilvD (E0F91_15980, A0A4R5CK04)
  (2R,3R)-2,3-dihydroxy-3-methylpentanoate = (S)-3-methyl-2-oxopentanoate + H2O [RHEA:27694]
  (2R)-2,3-dihydroxy-3-methylbutanoate = 3-methyl-2-oxobutanoate + H2O [RHEA:24809]
Step 4 of 4: branched-chain-amino-acid transaminase (EC 2.6.1.42). Genes: E0F91_00120 (A0A4R5DBA9)
  L-isoleucine + 2-oxoglutarate = (S)-3-methyl-2-oxopentanoate + L-glutamate [RHEA:24801]
  L-leucine + 2-oxoglutarate = 4-methyl-2-oxopentanoate + L-glutamate [RHEA:18321]
  L-valine + 2-oxoglutarate = 3-methyl-2-oxobutanoate + L-glutamate [RHEA:24813]

Not placed at a step:
Other members. Genes: ilvC (E0F91_15995, A0A4R5CK37)
